Trehalose biosynthesis in Nonomuraea longispora

Class: Glycan biosynthesis. Proteins placed by automatic annotation (unreviewed entries).

Member: trehalose-phosphatase (EC 3.1.3.12). Genes: otsB (E1267_07315, A0A4V2XL91)
  alpha,alpha-trehalose 6-phosphate + H2O = alpha,alpha-trehalose + phosphate [RHEA:23420]
Other members. Genes: treZ (E1267_23715, A0A4R4N5R2)
